Cell cycle organisation > mitosis and meiosis > meiotic recombination > meiotic crossover > RTR Holliday junction dissolution complex > helicase component RecQ4A
Actinidia chinensis, MapMan bin assignment (PLAZA 5.0)

Identifier: 13.3.5.5.3.1
Parent bin: Cell cycle organisation > mitosis and meiosis > meiotic recombination > meiotic crossover > RTR Holliday junction dissolution complex

Genes assigned to this bin (1):
- Actinidia39024
